# Vitamin B6 metabolism - Pseudolactococcus carnosus
KEGG pathway lcar00750
Organism: Pseudolactococcus carnosus (Prokaryotes > Bacteria > Bacilli > Pseudolactococcus)
Genes are placed on KEGG's reference pathway by orthology. The organism may not use every step.
Class: Metabolism > Metabolism of cofactors and vitamins

Reactions
- 2-Oxo-3-hydroxy-4-phosphobutanoate <=> O-Phospho-4-hydroxy-L-threonine. O-Phospho-4-hydroxy-L-threonine + 2-Oxoglutarate <=> 2-Oxo-3-hydroxy-4-phosphobutanoate + L-Glutamate (R05085, EC 2.6.1.52). Catalysed by phosphoserine aminotransferase: BHS00_03185.
- O-Phospho-4-hydroxy-L-threonine => 4-Hydroxy-L-threonine. O-Phospho-4-hydroxy-L-threonine + H2O <=> 4-Hydroxy-L-threonine + Orthophosphate (R05086, EC 4.2.3.1). Catalysed by threonine synthase: BHS00_09435.
- Pyridoxal => Pyridoxal phosphate. ATP + Pyridoxal <=> ADP + Pyridoxal phosphate (R00174, EC 2.7.1.35). Catalysed by pyridoxine kinase: BHS00_07080, BHS00_07365.
- Pyridoxine => Pyridoxine phosphate. ATP + Pyridoxine <=> ADP + Pyridoxine phosphate (R01909, EC 2.7.1.35). Catalysed by pyridoxine kinase: BHS00_07080, BHS00_07365.
- Pyridoxamine => Pyridoxamine phosphate. ATP + Pyridoxamine <=> ADP + Pyridoxamine phosphate (R02493, EC 2.7.1.35). Catalysed by pyridoxine kinase: BHS00_07080, BHS00_07365.
